Organism: Bifidobacterium mongoliense DSM 21395. Proteins placed by automatic annotation (unreviewed entries).

Sub-pathway: L-histidine from 5-phospho-alpha-D-ribose 1-diphosphate
Step 1 of 9: ATP phosphoribosyltransferase (EC 2.4.2.17). Genes: hisG (BMON_0709, A0A087C0K5)
  1-(5-phospho-beta-D-ribosyl)-ATP + diphosphate = 5-phospho-alpha-D-ribose 1-diphosphate + ATP [RHEA:18473]
Step 2 of 9: phosphoribosyl-ATP diphosphatase (EC 3.6.1.31). Genes: hisE (BMON_0708, A0A087C0K4)
  1-(5-phospho-beta-D-ribosyl)-ATP + H2O = 1-(5-phospho-beta-D-ribosyl)-5'-AMP + diphosphate + H(+) [RHEA:22828]
Step 3 of 9: phosphoribosyl-AMP cyclohydrolase (EC 3.5.4.19); phosphoribosyl-ATP diphosphatase (EC 3.6.1.31). Genes: hisI (BMON_0702, A0A087C0J8)
  1-(5-phospho-beta-D-ribosyl)-5'-AMP + H2O = 1-(5-phospho-beta-D-ribosyl)-5-[(5-phospho-beta-D-ribosylamino)methylideneamino]imidazole-4-carboxamide [RHEA:20049]
  1-(5-phospho-beta-D-ribosyl)-ATP + H2O = 1-(5-phospho-beta-D-ribosyl)-5'-AMP + diphosphate + H(+) [RHEA:22828]
Step 4 of 9: 1-(5-phosphoribosyl)-5-[(5-phosphoribosylamino)methylideneamino]imidazole-4-carboxamide isomerase (EC 5.3.1.16). Genes: hisA (BMON_1353, A0A087BUW1)
  1-(5-phospho-beta-D-ribosyl)-5-[(5-phospho-beta-D-ribosylamino)methylideneamino]imidazole-4-carboxamide = 5-[(5-phospho-1-deoxy-D-ribulos-1-ylimino)methylamino]-1-(5-phospho-beta-D-ribosyl)imidazole-4-carboxamide [RHEA:15469]
Step 5 of 9: imidazole glycerol-phosphate synthase (EC 4.3.2.10). Genes: hisF (BMON_0701, A0A087C0J7)
  5-[(5-phospho-1-deoxy-D-ribulos-1-ylimino)methylamino]-1-(5-phospho-beta-D-ribosyl)imidazole-4-carboxamide + L-glutamine = D-erythro-1-(imidazol-4-yl)glycerol 3-phosphate + 5-amino-1-(5-phospho-beta-D-ribosyl)imidazole-4-carboxamide + L-glutamate + H(+) [RHEA:24793]
Step 5 of 9: imidazole glycerol-phosphate synthase (EC 4.3.2.10); glutaminase (EC 3.5.1.2). Genes: hisH (BMON_1352, A0A087BUW0)
  5-[(5-phospho-1-deoxy-D-ribulos-1-ylimino)methylamino]-1-(5-phospho-beta-D-ribosyl)imidazole-4-carboxamide + L-glutamine = D-erythro-1-(imidazol-4-yl)glycerol 3-phosphate + 5-amino-1-(5-phospho-beta-D-ribosyl)imidazole-4-carboxamide + L-glutamate + H(+) [RHEA:24793]
  L-glutamine + H2O = L-glutamate + NH4(+) [RHEA:15889]
Step 6 of 9: imidazoleglycerol-phosphate dehydratase (EC 4.2.1.19). Genes: hisB (BMON_1350, A0A087BUV8)
  D-erythro-1-(imidazol-4-yl)glycerol 3-phosphate = 3-(imidazol-4-yl)-2-oxopropyl phosphate + H2O [RHEA:11040]
Step 7 of 9: histidinol-phosphate transaminase (EC 2.6.1.9). Genes: hisC (BMON_1349, A0A087BUV7)
  L-histidinol phosphate + 2-oxoglutarate = 3-(imidazol-4-yl)-2-oxopropyl phosphate + L-glutamate [RHEA:23744]
Step 9 of 9: histidinol dehydrogenase (EC 1.1.1.23). Genes: hisD (BMON_1348, A0A087BUV6)
  L-histidinol + 2 NAD(+) + H2O = L-histidine + 2 NADH + 3 H(+) [RHEA:20641]

Pathway: L-histidine biosynthesis (amino-acid biosynthesis) in Bifidobacterium mongoliense DSM 21395.
